PRPP Biosynthesis (SMP0441123)

Organism: Veillonella dispar ATCC 17748
Category: Metabolite Pathway / Metabolic
Propagated by homology from SMP0000926

Description:
The biosynthesis of phosphoribosyl pyrophosphate begins as a product of the pentose phosphate and D-ribose 5-phosphate interaction. When catalyzed with a phosphopentomutase, the product is a ribose 1-phosphate. Ribose 1-phosphate can interact spontaneously with ATP resulting in a release of hydrogen ion, ADP and a ribose 1,5-biphosphate. Ribose 1,5-biphosphate is then phosphorylated through a ribose 1,5-bisphosphokinase resulting in the release of ADP and phosphoribosyl pyrophosphate. Phosphoribosyl pyrophosphate will then participate in the purine nucleotides de novo biosynthesis pathway. Alternatively pentose phosphate and D-ribose 5-phosphate's interaction can be phosphorylated through an ATP driven ribose-phosphate diphosphokinase resulting in a release of a hydrogen ion, an AMP and a phosphoribosyl pyrophosphate which will again participate in the purine nucleotides de novo biosynthesis pathway.

Reactions among these elements:
1. D-Ribose 5-phosphate => Ribose 1-phosphate; catalyst:  phosphopentomutase
2. D-Ribose 5-phosphate + Adenosine triphosphate => Adenosine monophosphate + Hydrogen Ion + Phosphoribosyl pyrophosphate; catalyst: ribose-phosphate pyrophosphokinase

Proteins:
Ribose-phosphate pyrophosphokinase; Phosphopentomutase; Guanylate kinase

Genes in the diagram:
prs, deoB, gmk

Compounds and other labels in the diagram:
Adenosine diphosphate; Adenosine monophosphate; Adenosine triphosphate; D-Ribose 5-phosphate; Hydrogen Ion; Magnesium; Phosphate; phosphopentomutase; Phosphoribosyl pyrophosphate; Ribose 1,5-bisphosphate; Ribose 1-phosphate